Arginine and proline metabolism - Marinomonas foliarum
KEGG pathway mfoi00330
Organism: Marinomonas foliarum (Prokaryotes > Bacteria > other Gammaproteobacteria > Marinomonas)
Genes are placed on KEGG's reference pathway by orthology. The organism may not use every step.
Class: Metabolism > Amino acid metabolism

Arginine succinyltransferase pathway, arginine => glutamate (module M00879, complete in this genome)
1. L-Arginine => N2-Succinyl-L-arginine. Succinyl-CoA + L-Arginine <=> CoA + N2-Succinyl-L-arginine (R00832, EC 2.3.1.109). Catalysed by arginine N-succinyltransferase: JSY38_06480, astA (JSY38_06485).
2. N2-Succinyl-L-arginine => N2-Succinyl-L-ornithine. N2-Succinyl-L-arginine + 2 H2O <=> N2-Succinyl-L-ornithine + CO2 + 2 Ammonia (R04189, EC 3.5.3.23). Catalysed by succinylarginine dihydrolase: astB (JSY38_06495).
3. N2-Succinyl-L-ornithine => N-Succinyl-L-glutamate 5-semialdehyde. N2-Succinyl-L-ornithine + 2-Oxoglutarate <=> N-Succinyl-L-glutamate 5-semialdehyde + L-Glutamate (R04217, EC 2.6.1.81). Catalysed by succinylornithine aminotransferase: JSY38_05365.
4. N-Succinyl-L-glutamate 5-semialdehyde => N-Succinyl-L-glutamate. N-Succinyl-L-glutamate 5-semialdehyde + NAD+ + H2O <=> N-Succinyl-L-glutamate + NADH + H+ (R05049, EC 1.2.1.71). Catalysed by succinylglutamic semialdehyde dehydrogenase: astD (JSY38_06490).
5. N-Succinyl-L-glutamate => L-Glutamate. N-Succinyl-L-glutamate + H2O <=> L-Glutamate + Succinate (R00411, EC 3.5.1.96). Catalysed by succinylglutamate desuccinylase: astE (JSY38_05305).

Proline biosynthesis, glutamate => proline (module M00015, complete in this genome)
1. L-Glutamate => L-Glutamyl 5-phosphate. ATP + L-Glutamate <=> ADP + L-Glutamyl 5-phosphate (R00239, EC 2.7.2.11). Catalysed by glutamate 5-kinase: JSY38_08090.
2. L-Glutamyl 5-phosphate => L-Glutamate 5-semialdehyde. L-Glutamate 5-semialdehyde + Orthophosphate + NADP+ <=> L-Glutamyl 5-phosphate + NADPH + H+ (R03313, EC 1.2.1.41). Catalysed by glutamate-5-semialdehyde dehydrogenase: JSY38_16275.
3. L-Glutamate 5-semialdehyde <=> (S)-1-Pyrroline-5-carboxylate. L-Glutamate 5-semialdehyde <=> (S)-1-Pyrroline-5-carboxylate + H2O (R03314). Non-enzymatic.
4. (S)-1-Pyrroline-5-carboxylate <=> L-Proline. L-Proline + NADP+ <=> (S)-1-Pyrroline-5-carboxylate + NADPH + H+ (R01251, EC 1.5.1.2). Catalysed by pyrroline-5-carboxylate reductase: JSY38_11280.

Proline degradation, proline => glutamate (module M00970, complete in this genome)
1. L-Proline => (S)-1-Pyrroline-5-carboxylate. L-Proline + Quinone <=> (S)-1-Pyrroline-5-carboxylate + Hydroquinone (R01253, EC 1.5.5.2). Catalysed by RHH-type transcriptional regulator, proline utilization regulon repressor / proline dehydrogenase / delta 1-pyrroline-5-carboxylate dehydrogenase: putA (JSY38_08995).
2. (S)-1-Pyrroline-5-carboxylate <=> L-Glutamate 5-semialdehyde. L-Glutamate 5-semialdehyde <=> (S)-1-Pyrroline-5-carboxylate + H2O (R03314). Non-enzymatic.
3. L-Glutamate 5-semialdehyde => L-Glutamate. L-Glutamate 5-semialdehyde + NADP+ + H2O <=> L-Glutamate + NADPH + H+ (R13148, EC 1.2.1.88). Catalysed by RHH-type transcriptional regulator, proline utilization regulon repressor / proline dehydrogenase / delta 1-pyrroline-5-carboxylate dehydrogenase: putA.

Further reactions
  L-Arginine => Agmatine. L-Arginine <=> Agmatine + CO2 (R00566, EC 4.1.1.19). Catalysed by arginine decarboxylase: speA (JSY38_16335).
  gamma-L-Glutamylputrescine => gamma-Glutamyl-gamma-aminobutyraldehyde. gamma-L-Glutamylputrescine + H2O + Oxygen <=> gamma-Glutamyl-gamma-aminobutyraldehyde + Ammonia + Hydrogen peroxide (R07415, EC 1.4.3.-). Catalysed by gamma-glutamylputrescine oxidase: JSY38_09290, JSY38_09320.
  (S)-1-Pyrroline-5-carboxylate <=> L-Proline. L-Proline + NAD+ <=> (S)-1-Pyrroline-5-carboxylate + NADH + H+ (R01248, EC 1.5.1.2). Catalysed by pyrroline-5-carboxylate reductase: JSY38_11280.
  L-Ornithine => Putrescine. L-Ornithine <=> Putrescine + CO2 (R00670, EC 4.1.1.17). Catalysed by ornithine decarboxylase: JSY38_00315.
  4-Guanidinobutanamide => 4-Guanidinobutanoate. 4-Guanidinobutanamide + H2O <=> 4-Guanidinobutanoate + Ammonia (R03180, EC 3.5.1.4). Catalysed by amidase: JSY38_10850.
  4-Guanidinobutanal => 4-Guanidinobutanoate. 4-Guanidinobutanal + NAD+ + H2O <=> 4-Guanidinobutanoate + NADH + H+ (R03177, EC 1.2.1.54). Catalysed by 4-guanidinobutyraldehyde dehydrogenase / NAD-dependent aldehyde dehydrogenase: JSY38_09295.
  Agmatine => N-Carbamoylputrescine. Agmatine + H2O <=> N-Carbamoylputrescine + Ammonia (R01416, EC 3.5.3.12). Catalysed by agmatine deiminase: aguA (JSY38_03660), aguA (JSY38_09305).
  N-Carbamoylputrescine => Putrescine. N-Carbamoylputrescine + H2O <=> Putrescine + CO2 + Ammonia (R01152, EC 3.5.1.53). Catalysed by N-carbamoylputrescine amidase: aguB (JSY38_09300), aguB (JSY38_16340).
  4-Aminobutyraldehyde => 4-Aminobutanoate. 4-Aminobutyraldehyde + NAD+ + H2O <=> 4-Aminobutanoate + NADH + H+ (R02549, EC 1.2.1.-). Catalysed by 4-guanidinobutyraldehyde dehydrogenase / NAD-dependent aldehyde dehydrogenase: JSY38_09295.
  Carboxyspermidine => Spermidine. Carboxyspermidine <=> Spermidine + CO2 (R09081, EC 4.1.1.96). Catalysed by carboxynorspermidine decarboxylase: nspC (JSY38_04090).
  Creatinine => N-Methylhydantoin. Creatinine + H2O <=> N-Methylhydantoin + Ammonia (R02922, EC 3.5.4.21). Catalysed by cytosine/creatinine deaminase: codA (JSY38_03205), codA (JSY38_15225), JSY38_17450.
  N-Methylhydantoin <=> N-Carbamoylsarcosine. ATP + N-Methylhydantoin + 2 H2O <=> ADP + Orthophosphate + N-Carbamoylsarcosine (R03187, EC 3.5.2.14). Catalysed by N-methylhydantoinase A: JSY38_15235; N-methylhydantoinase B: JSY38_15240.
  N-Carbamoylsarcosine => Sarcosine. N-Carbamoylsarcosine + H2O <=> Sarcosine + CO2 + Ammonia (R01563, EC 3.5.1.59). Catalysed by N-carbamoylsarcosine amidase: JSY38_15230.
  L-Glutamate 5-semialdehyde => L-Glutamate. L-Glutamate 5-semialdehyde + NAD+ + H2O <=> L-Glutamate + NADH + H+ (R00245, EC 1.2.1.88). Catalysed by RHH-type transcriptional regulator, proline utilization regulon repressor / proline dehydrogenase / delta 1-pyrroline-5-carboxylate dehydrogenase: putA.
  (S)-1-Pyrroline-5-carboxylate => L-Glutamate. (S)-1-Pyrroline-5-carboxylate + NAD+ + 2 H2O <=> L-Glutamate + NADH + H+ (R00707, EC 1.2.1.88). Catalysed by RHH-type transcriptional regulator, proline utilization regulon repressor / proline dehydrogenase / delta 1-pyrroline-5-carboxylate dehydrogenase: putA.
  L-1-Pyrroline-3-hydroxy-5-carboxylate => Hydroxyproline. Hydroxyproline + NAD+ <=> L-1-Pyrroline-3-hydroxy-5-carboxylate + NADH + H+ (R03291, EC 1.5.1.2). Catalysed by pyrroline-5-carboxylate reductase: JSY38_11280.
  L-1-Pyrroline-3-hydroxy-5-carboxylate => Hydroxyproline. Hydroxyproline + NADP+ <=> L-1-Pyrroline-3-hydroxy-5-carboxylate + NADPH + H+ (R03293, EC 1.5.1.2). Catalysed by pyrroline-5-carboxylate reductase: JSY38_11280.
  L-4-Hydroxyglutamate semialdehyde => L-erythro-4-Hydroxyglutamate. L-erythro-4-Hydroxyglutamate + NADH + H+ <=> L-4-Hydroxyglutamate semialdehyde + NAD+ + H2O (R05051, EC 1.2.1.88). Catalysed by RHH-type transcriptional regulator, proline utilization regulon repressor / proline dehydrogenase / delta 1-pyrroline-5-carboxylate dehydrogenase: putA.
  L-erythro-4-Hydroxyglutamate => (4R)-4-Hydroxy-2-oxoglutarate. L-erythro-4-Hydroxyglutamate + 2-Oxoglutarate <=> (4R)-4-Hydroxy-2-oxoglutarate + L-Glutamate (R05052, EC 2.6.1.1). Catalysed by aspartate aminotransferase: JSY38_09070, JSY38_13805.
  L-1-Pyrroline-3-hydroxy-5-carboxylate => L-erythro-4-Hydroxyglutamate. L-1-Pyrroline-3-hydroxy-5-carboxylate + NAD+ + 2 H2O <=> L-erythro-4-Hydroxyglutamate + NADH + H+ (R04444, EC 1.2.1.88). Catalysed by RHH-type transcriptional regulator, proline utilization regulon repressor / proline dehydrogenase / delta 1-pyrroline-5-carboxylate dehydrogenase: putA.
  L-1-Pyrroline-3-hydroxy-5-carboxylate => L-erythro-4-Hydroxyglutamate. L-1-Pyrroline-3-hydroxy-5-carboxylate + NADP+ + 2 H2O <=> L-erythro-4-Hydroxyglutamate + NADPH + H+ (R04445, EC 1.2.1.88). Catalysed by RHH-type transcriptional regulator, proline utilization regulon repressor / proline dehydrogenase / delta 1-pyrroline-5-carboxylate dehydrogenase: putA.
  Carboxynorspermidine => Norspermidine. Carboxynorspermidine <=> Norspermidine + CO2 (R09082, EC 4.1.1.96). Catalysed by carboxynorspermidine decarboxylase: nspC.

Modules complete in this genome
  Proline biosynthesis, glutamate => proline (M00015)
  Arginine succinyltransferase pathway, arginine => glutamate (M00879)
  Proline degradation, proline => glutamate (M00970)
